Organism: Leptospira brenneri. Proteins placed by automatic annotation (unreviewed entries).

Sub-pathway: protoheme from protoporphyrin-IX
Step 1 of 1: protoporphyrin ferrochelatase (EC 4.98.1.1); coproporphyrin ferrochelatase (EC 4.99.1.9). Genes: hemH (EHQ30_12690, A0A5F1Z5H5)
  heme b + 2 H(+) = protoporphyrin IX + Fe(2+) [RHEA:22584]
  Fe-coproporphyrin III + 2 H(+) = coproporphyrin III + Fe(2+) [RHEA:49572]

Pathway: protoheme biosynthesis (porphyrin-containing compound metabolism) in Leptospira brenneri.
